MapMan bin: Cell wall organisation > cutin and suberin > export > suberin/cutin lipid exporter (DSO)
Species: Citrus clementina
Database: MapMan bin assignment (PLAZA 5.0)
Identifier: 21.9.4.1
Parent bin: Cell wall organisation > cutin and suberin > export

Genes assigned to this bin (1):
- LOC18047120 (ABC transporter G family member 11)
